Organism: Populus trichocarpa
Source: MapMan bin assignment (PLAZA 5.0)

Bifunctional and pyrophosphorylase (1):
LOC7486785

MapMan bin: Carbohydrate metabolism > nucleotide sugar biosynthesis > GDP-L-fucose biosynthesis > salvage biosynthesis
Identifier: 3.13.2.2
Parent bin: Carbohydrate metabolism > nucleotide sugar biosynthesis > GDP-L-fucose biosynthesis
Child terms with annotated genes: Carbohydrate metabolism > nucleotide sugar biosynthesis > GDP-L-fucose biosynthesis > salvage biosynthesis > bifunctional L-fucokinase and GDP-L-fucose pyrophosphorylase (1)
